Glycosylphosphatidylinositol-anchor biosynthesis in Flavilitoribacter nigricans DSM 23189 = NBRC 102662

Class: Glycolipid biosynthesis. Proteins placed by automatic annotation (unreviewed entries).

Other members. Genes: CRP01_12875 (A0A2D0ND97)
